1,2-propanediol degradation in Fervidobacterium gondwanense DSM 13020

Class: Polyol metabolism. Proteins placed by automatic annotation (unreviewed entries).

Member: phosphate propanoyltransferase (EC 2.3.1.222). Genes: SAMN02745226_01111 (A0A1M7SPM9)
  propanoyl-CoA + phosphate = propanoyl phosphate + CoA [RHEA:28046]
